Organism: Thermoplasmatales archaeon BRNA1, genome GCA_000350305.1 (Thermoplasmatota); 10 of 12 orthologous groups of one pathway present.

- ArgJ, Glutamate N-acetyltransferase (ornithine transacetylase) (COG1364; EC 2.3.1.1;EC 2.3.1.35): TALC_00630 (AGI47629.1, 408 aa)
- ArgB, N-acetylglutamate kinase (COG0548; EC 2.7.2.8): TALC_00631 (AGI47630.1, 274 aa)
- ArgC, N-acetyl-gamma-glutamylphosphate reductase (COG0002; EC 1.2.1.38): TALC_00629 (AGI47628.1, 340 aa)
- ArgD, Acetylornithine aminotransferase (COG4992; EC 2.6.1.11;EC 2.6.1.17): TALC_00632 (AGI47631.1, 394 aa)
- ArgE, Acetylornithine deacetylase (COG0624; EC 3.5.1.16): TALC_01573 (AGI48539.1, 408 aa)
- CarA, Carbamoylphosphate synthase small subunit (COG0505; EC 6.3.5.5): TALC_00554 (AGI47554.1, 214 aa), TALC_00555 (AGI47555.1, 142 aa)
- CarB, Carbamoylphosphate synthase large subunit (COG0458; EC 6.3.5.5): TALC_00553 (AGI47553.1, 1071 aa), TALC_01090 (AGI48080.1, 381 aa)
- ArgF, Ornithine carbamoyltransferase (COG0078; EC 2.1.3.3): TALC_00466 (AGI47468.1, 305 aa)
- ArgG, Argininosuccinate synthase (COG0137; EC 6.3.4.5): TALC_00628 (AGI47627.1, 425 aa)
- ArgH, Argininosuccinate lyase (COG0165; EC 4.3.2.1): TALC_00627 (AGI47626.1, 482 aa)
Not found in this genome: ArgA (COG1246), ArgD (COG0160)

Pathway or system: Arginine biosynthesis.
